Phosphonate and phosphinate metabolism in Trypanosoma brucei brucei (strain 927/4 GUTat10.1)
Subsystem of Path2Models BMID000000141814, a genome-scale metabolic model of Trypanosoma brucei brucei (strain 927/4 GUTat10.1). It holds 2 reactions and 2 genes.
The model assigns no subsystems; reactions are grouped by the KEGG pathway of their KEGG reaction, so a group may be only a fragment of its pathway. Arrows are two-way because the pipeline did not curate directions.

- H(+) + CMP + Diacylglyceryl-2-aminoethylphosphonate ⇌ 1,2-diacyl-sn-glycerol + CMP-2-aminoethylphosphonate in the intracellular. CMP-2-aminoethylphosphonate:1,2-diacylglycerol ethanolaminephosphotransferase (EC 2.7.8.1), encoded by Tb10_6k15_1570. KEGG R04920.
- H(+) + diphosphate(3-) + CMP-2-aminoethylphosphonate ⇌ (2-aminoethyl)phosphonic acid zwitterion + CTP(3-) in the intracellular. CTP:ethanolamine-phosphate cytidylyltransferase (EC 2.7.7.14), encoded by Tb11_01_5730. KEGG R04247.

Genes: Tb11_01_5730, Tb10_6k15_1570